Phosphatidylglycerol biosynthesis in Fregetta grallaria

Class: Phospholipid metabolism. Proteins placed by automatic annotation (unreviewed entries).

Sub-pathway: phosphatidylglycerol from CDP-diacylglycerol
Step 1 of 2: CDP-diacylglycerol--glycerol-3-phosphate 1-phosphatidyltransferase (EC 2.7.8.5). Genes: Pgs1 (FREGRA_R12834, A0A7L3Z7W0)
  a CDP-1,2-diacyl-sn-glycerol + sn-glycerol 3-phosphate = a 1,2-diacyl-sn-glycero-3-phospho-(1'-sn-glycero-3'-phosphate) + CMP + H(+) [RHEA:12593]
